Threonine and Lysine Metabolism in Hyphomonas johnsonii MHS 2
Subsystem of EMBL GEMs Hyphomonas johnsonii MHS 2, a genome-scale metabolic model of Hyphomonas johnsonii MHS 2. It holds 13 reactions and 15 genes.
The model file names no subsystems; reactions are grouped by the subsystem or pathway that their identifiers have in BiGG, VMH, KEGG or MetaCyc, so a group may be only a fragment of its pathway.

reaction | equation | compartment | EC | gene rule | PMID
Aspartate kinase | L-Aspartate + ATP ⇌ 4-Phospho-L-aspartate + ADP | cytosol | 2.7.2.4 | WP_035618821.1 | -
Aspartate-semialdehyde dehydrogenase | L-Aspartate 4-semialdehyde + NADP+ + Phosphate ⇌ 4-Phospho-L-aspartate + H+ + NADPH | cytosol | 1.2.1.11 | WP_035617100.1 | -
L-allo-threonine dehydrogenase | L-Allo-threonine + NADP+ ⇌ L-2-Amino-3-oxobutanoate + H+ + NADPH | cytosol | 1.1.1.381 | WP_035616913.1 or WP_084141363.1 | -
Homoserine dehydrogenase (NADPH) | L-Homoserine + NADP+ ⇌ L-Aspartate 4-semialdehyde + H+ + NADPH | cytosol | 1.1.1.3 | WP_035613574.1 | -
Dihydrodipicolinate synthase | L-Aspartate 4-semialdehyde + Pyruvate → 2,3-Dihydrodipicolinate + H+ + 2 H2O | cytosol | - | WP_035617809.1 | -
Dihydrodipicolinate reductase (NADPH) | 2,3-Dihydrodipicolinate + H+ + NADPH → NADP+ + 2,3,4,5-Tetrahydrodipicolinate | cytosol | 1.3.1.26 | WP_035615673.1 | -
Tetrahydrodipicolinate succinylase | H2O + Succinyl-CoA + 2,3,4,5-Tetrahydrodipicolinate → CoA + N-Succinyl-2-L-amino-6-oxoheptanedioate | cytosol | 2.3.1.117 | WP_035616261.1 | -
Succinyldiaminopimelate transaminase | 2-Oxoglutarate + N-Succinyl-LL-2,6-diaminoheptanedioate ⇌ L-Glutamate + N-Succinyl-2-L-amino-6-oxoheptanedioate | cytosol | 2.6.1.17 | WP_035618789.1 | -
Homoserine kinase | ATP + L-Homoserine → ADP + H+ + O-Phospho-L-homoserine | cytosol | 2.7.1.39 | WP_035618944.1 | -
Threonine synthase | H2O + O-Phospho-L-homoserine → Phosphate + L-Threonine | cytosol | 4.2.3.1 | WP_035612575.1 | -
Succinyl-diaminopimelate desuccinylase | H2O + N-Succinyl-LL-2,6-diaminoheptanedioate → LL-2,6-Diaminoheptanedioate + Succinate | cytosol | 3.5.1.18 | WP_035613089.1 or WP_035618981.1 | -
Diaminopimelate epimerase | LL-2,6-Diaminoheptanedioate ⇌ Meso-2,6-Diaminoheptanedioate | cytosol | 5.1.1.7 | WP_035617111.1 | -
Diaminopimelate decarboxylase | Meso-2,6-Diaminoheptanedioate + H+ → CO2 + L-Lysine | cytosol | 4.1.1.20 | WP_035616363.1 | -

Genes: WP_035617100.1, WP_035618821.1, WP_035616913.1, WP_084141363.1, WP_035616363.1, WP_035617111.1, WP_035615673.1, WP_035617809.1, WP_035613574.1, WP_035618944.1, WP_035613089.1, WP_035618981.1, WP_035618789.1, WP_035616261.1, WP_035612575.1